Mismatch repair - Spiroplasma gladiatoris
KEGG pathway sgq03430
Organism: Spiroplasma gladiatoris (Prokaryotes > Bacteria > Mycoplasmatota > Spiroplasma)
The steps and any description are KEGG's general ones. This genome's genes are matched to them by orthology.
Only part of this genome's gene assignments is listed here.
Class: Genetic Information Processing > Replication and repair

## Genes
  ligA (SGLAD_v1c01370): DNA ligase (NAD+) [K01972; EC 6.5.1.2]
  dnaE (SGLAD_v1c08460): DNA polymerase III subunit alpha [K02337; EC 2.7.7.7]
  dnaN (SGLAD_v1c00020): DNA polymerase III subunit beta [K02338; EC 2.7.7.7]
  holA (SGLAD_v1c05190): DNA polymerase III subunit delta [K02340; EC 2.7.7.7]
  holB (SGLAD_v1c00100): DNA polymerase III subunit delta' [K02341; EC 2.7.7.7]
  dnaX (SGLAD_v1c00070): DNA polymerase III subunit gamma/tau [K02343; EC 2.7.7.7]
  xseA (SGLAD_v1c05060): exodeoxyribonuclease VII large subunit [K03601; EC 3.1.11.6]
  xseB (SGLAD_v1c05070): exodeoxyribonuclease VII small subunit [K03602; EC 3.1.11.6]
  pcrA (SGLAD_v1c01210): ATP-dependent DNA helicase UvrD/PcrA/SRS2 [K03657; EC 5.6.2.4]
  polC (SGLAD_v1c07080): DNA polymerase III subunit alpha, Gram-positive type [K03763; EC 2.7.7.7]
  dam (SGLAD_v1c06150): DNA adenine methylase [K06223; EC 2.1.1.72]
